Organism: Virgisporangium aurantiacum. Proteins placed by automatic annotation (unreviewed entries).

Sub-pathway: L-alanine and anthranilate from L-kynurenine
Step 1 of 1: kynureninase (EC 3.7.1.3). Genes: kynU (Vau01_055090, A0A8J3Z7X2)
  3-hydroxy-L-kynurenine + H2O = 3-hydroxyanthranilate + L-alanine + H(+) [RHEA:25143]
  L-kynurenine + H2O = anthranilate + L-alanine + H(+) [RHEA:16813]

Pathway: L-kynurenine degradation (amino-acid degradation) in Virgisporangium aurantiacum.
